# Corneal Dystrophy, Fuchs Endothelial, 6

Organism: Mus musculus
Source: Rat Genome Database disease ontology annotations
Evidence codes: ISO sequence orthology

Genes annotated directly (1):
- Zeb1 (zinc finger E-box binding homeobox 1): ISO from CTD; ISO from OMIM; ISO from ClinVar PMID:20036349

Identifier: DOID:9002352
Synonyms: FECD6
Parent terms: is a Fuchs' endothelial dystrophy
